Organism: Croceimicrobium hydrocarbonivorans A20-9, genome GCF_014524565.1 (Bacteroidota); 2 of 15 orthologous groups of one pathway present.

- NuoL, Membrane H+-translocase/NADH:ubiquinone oxidoreductase subunit 5 (chain L)/Multisubunit Na+/H+ antiporter, MnhA subunit (COG1009; EC 7.1.1.2): H4K34_RS01770 (WP_210759122.1, 519 aa)
  a ubiquinone + NADH + 5 H(+)(in) = a ubiquinol + NAD(+) + 4 H(+)(out)
- NuoI, Formate hydrogenlyase subunit 6/NADH:ubiquinone oxidoreductase 23 kD subunit (chain I) (COG1143; EC 7.1.1.2): H4K34_RS04185 (WP_210759579.1, 116 aa)
  a ubiquinone + NADH + 5 H(+)(in) = a ubiquinol + NAD(+) + 4 H(+)(out)
Not found in this genome: NuoB (COG0377), NuoD (COG0649), NuoK (COG0713), NuoA (COG0838), NuoJ (COG0839), NuoC (COG0852), NuoH (COG1005), NuoN (COG1007), NuoM (COG1008), NuoG (COG1034), NuoF (COG1894), NuoE (COG1905), NDUFA12 (COG3761)

Pathway or system: NADH dehydrogenase.
